One subsystem of EMBL GEMs Alicyclobacillus kakegawensis NBRC 103104, a genome-scale metabolic model of Alicyclobacillus kakegawensis NBRC 103104: 8 reactions and 2 genes.
The model file names no subsystems; reactions are grouped by the subsystem or pathway that their identifiers have in BiGG, VMH, KEGG or MetaCyc, so a group may be only a fragment of its pathway.

reaction | equation | compartment | EC | gene rule | PMID
FMN dependent monooxygenase  ethanesulfonate | O2 + Ethanesulfonate + Flavin mononucleotide reduced -> Acetaldehyde + FMN + H+ + H2O + Sulfite | cytosol | - | WP_067935685.1 | -
Sulfite reductase  NADPH2 | 4 H+ + 3 NADPH + Sulfite -> 3 H2O + Hydrogen sulfide + 3 NADP+ | cytosol | 1.8.1.2 | WP_067935363.1 | -
FmnRD dependent monooxygenase  methanesulfonate | Methanesulfonate + O2 + Flavin mononucleotide reduced -> Formaldehyde + FMN + H+ + H2O + Sulfite | cytosol | - | WP_067935685.1 | -
FMN dependent monooxygenase  butanesulfonate | O2 + Butanesulfonate + Flavin mononucleotide reduced -> Butanal + FMN + H+ + H2O + Sulfite | cytosol | - | WP_067935685.1 | -
FMN dependent monooxygenase  hexanesulfonate | O2 + Flavin mononucleotide reduced + Hexanesulfonate -> FMN + H+ + H2O + Sulfite + Hexanal | cytosol | - | WP_067935685.1 | -
FMN dependent monooxygenase  taurine | O2 + Taurine + Flavin mononucleotide reduced -> FMN + H+ + H2O + Sulfite + Aminoacetaldehyde | cytosol | - | WP_067935685.1 | -
FMN dependent monooxygenase  sulfoacetate | O2 + Flavin mononucleotide reduced + Sulfoacetate -> FMN + Glyoxylate + H+ + H2O + Sulfite | cytosol | - | WP_067935685.1 | -
FMN dependent monooxygenase  isethionate | O2 + Flavin mononucleotide reduced + Isethionate -> FMN + Glycolaldehyde + H+ + H2O + Sulfite | cytosol | - | WP_067935685.1 | -

Genes: WP_067935685.1, WP_067935363.1

Subsystem: Phosphate and sulfur